Phosphatidylethanolamine biosynthesis in Arsenicibacter rosenii

Class: Phospholipid metabolism. Proteins placed by automatic annotation (unreviewed entries).

Sub-pathway: phosphatidylethanolamine from CDP-diacylglycerol
Step 2 of 2: phosphatidylserine decarboxylase (EC 4.1.1.65). Genes: psd (BLX24_17325, A0A1S2VJ49)
  a 1,2-diacyl-sn-glycero-3-phospho-L-serine + H(+) = a 1,2-diacyl-sn-glycero-3-phosphoethanolamine + CO2 [RHEA:20828]
